One subsystem of AGORA2 Eubacterium hallii L2 7, a genome-scale metabolic model of Eubacterium hallii L2 7, version 2.01: 24 reactions and 33 genes.

reaction | equation | compartment | EC | gene rule | PMID
Enolase | D-Glycerate 2-phosphate ⇌ H2O + Phosphoenolpyruvate | cytosol | 4.2.1.11 | g.1364.peg.881 or g.1364.peg.1986 | -
Pyruvate Kinase | ADP + H+ + Phosphoenolpyruvate → ATP + Pyruvate | cytosol | 2.7.1.40 | g.1364.peg.1634 or g.1364.peg.1295 | -
L-Lactate Dehydrogenase | L-lactate + NAD+ ⇌ H+ + NADH + Pyruvate | cytosol | 1.1.1.27 | (g.1364.peg.140 or g.1364.peg.1888 or g.1364.peg.1706 or g.1364.peg.738) or (g.1364.peg.738 or g.1364.peg.1706 or g.1364.peg.1888 or g.1364.peg.140) | -
Pyruvate,phosphate dikinase. | ATP + phosphate + Pyruvate → AMP + H+ + Phosphoenolpyruvate + Diphosphate | cytosol | 2.7.9.1 | g.1364.peg.2492 | -
fructose-1-phosphate kinase | ATP + D-Fructose 1-phosphate → ADP + D-Fructose 1,6-bisphosphate + H+ | cytosol | 2.7.1.56 | (g.1364.peg.1805 and unknown gene) or g.1364.peg.2587 | -
Fructose-Bisphosphate Aldolase | D-Fructose 1,6-bisphosphate ⇌ Dihydroxyacetone phosphate + Glyceraldehyde 3-phosphate | cytosol | 4.1.2.13 | g.1364.peg.416 or g.1364.peg.822 | -
Triose-Phosphate Isomerase | Dihydroxyacetone phosphate ⇌ Glyceraldehyde 3-phosphate | cytosol | 5.3.1.1 | g.1364.peg.1327 or g.1364.peg.2337 | -
Glyceraldehyde-3-Phosphate Dehydrogenase | Glyceraldehyde 3-phosphate + NAD+ + phosphate ⇌ 3-Phospho-D-glyceroyl phosphate + H+ + NADH | cytosol | 1.2.1.12, 1.2.1.59 | g.1364.peg.1008 | -
Acylphosphatase | 3-Phospho-D-glyceroyl phosphate + H2O → 3-Phospho-D-glycerate + H+ + phosphate | cytosol | 3.6.1.7 | g.1364.peg.2286 | -
Phosphoglycerate Kinase | 3-Phospho-D-glycerate + ATP ⇌ 3-Phospho-D-glyceroyl phosphate + ADP | cytosol | 2.7.2.3 | g.1364.peg.1491 | -
Diphosphoglyceromutase | 3-Phospho-D-glyceroyl phosphate ⇌ 2,3-bisphosphonato-D-glycerate(5-) + H+ | cytosol | 5.4.2.4 | g.1364.peg.260 | -
Phosphoglycerate Mutase | D-Glycerate 2-phosphate ⇌ 3-Phospho-D-glycerate | cytosol | 5.4.2.1, 5.4.2.11, 5.4.2.12 | (g.1364.peg.1985 or g.1364.peg.366) or g.1364.peg.1658 | -
Fructose-Bisphosphatase | D-Fructose 1,6-bisphosphate + H2O → D-Fructose 6-phosphate + phosphate | cytosol | 3.1.3.11 | g.1364.peg.321 or (g.1364.peg.1125 or g.1364.peg.27) | -
beta-D-Glucose 6-phosphate ketol-isomerase | beta-D-glucose 6-phosphate ⇌ D-Fructose 6-phosphate | cytosol | 5.3.1.9 | g.1364.peg.651 | -
Phosphofructokinase | ATP + D-Fructose 6-phosphate → ADP + D-Fructose 1,6-bisphosphate + H+ | cytosol | 2.7.1.11 | g.1364.peg.1528 or g.1364.peg.2536 | -
Glucose-6-Phosphate Isomerase | D-Glucose 6-phosphate ⇌ D-Fructose 6-phosphate | cytosol | 5.3.1.9 | g.1364.peg.651 | -
aldose 1-epimerase (glucose), reversible | beta D-glucose ⇌ D-glucose | cytosol | 5.1.3.3 | g.1364.peg.604 | -
Hexokinase (D-Glucose:ATP) | ATP + D-glucose → ADP + D-Glucose 6-phosphate + H+ | cytosol | 2.7.1.1, 2.7.1.2 | g.1364.peg.1541 | -
alpha-D-Glucose 6-phosphate ketol-isomerase | D-Glucose 6-phosphate ⇌ beta-D-glucose 6-phosphate | cytosol | 5.3.1.9 | g.1364.peg.651 | -
Phosphoglucomutase | D-Glucose 1-phosphate ⇌ D-Glucose 6-phosphate | cytosol | 5.4.2.2, 5.4.2.5, 5.4.2.8 | - | -
glucose-1-phosphate adenylyltransferase | ATP + D-Glucose 1-phosphate + H+ → ADP alpha-D-glucoside(2-) + Diphosphate | cytosol | 2.7.7.27 | unknown gene and (g.1364.peg.1280 or g.1364.peg.1081) | -
ATPD-glucose 6-phosphotransferase | ATP + beta D-glucose → ADP + beta-D-glucose 6-phosphate + H+ | cytosol | 2.7.1.1 | g.1364.peg.1541 | -
Phosphoenolpyruvate Carboxykinase (GTP) | GTP + Oxaloacetate → CO2 + GDP + Phosphoenolpyruvate | cytosol | 4.1.1.32 | g.1364.peg.1919 | -
Phosphofructokinase | ATP + D-Tagatose 6-phosphate → ADP + H+ + D-Tagatose 1,6-biphosphate | cytosol | 2.7.1.11 | (unknown gene and g.1364.peg.1805) or (g.1364.peg.1528 or g.1364.peg.2536) or g.1364.peg.2587 | -

Genes: g.1364.peg.2286, g.1364.peg.260, g.1364.peg.881, g.1364.peg.1986, g.1364.peg.416, g.1364.peg.822, g.1364.peg.321, g.1364.peg.1125, g.1364.peg.27, g.1364.peg.1805, g.1364.peg.2587, g.1364.peg.651, g.1364.peg.604, g.1364.peg.1008, g.1364.peg.1280, g.1364.peg.1081, g.1364.peg.1541, g.1364.peg.140, g.1364.peg.1888, g.1364.peg.1706, g.1364.peg.738, g.1364.peg.1919, g.1364.peg.1528, g.1364.peg.2536, g.1364.peg.1491, g.1364.peg.1985, g.1364.peg.366, g.1364.peg.1658, g.1364.peg.2492, g.1364.peg.1634, g.1364.peg.1295, g.1364.peg.1327, g.1364.peg.2337

Subsystem: Glycolysis/gluconeogenesis